MapMan bin: Cell wall organisation > hemicellulose > arabinogalactan > modification
Species: Erigeron canadensis
Database: MapMan bin assignment (PLAZA 5.0)
Identifier: 21.2.5.2
Parent bin: Cell wall organisation > hemicellulose > arabinogalactan
Child terms with annotated genes: Cell wall organisation > hemicellulose > arabinogalactan > modification > beta-1,3-galactosidase (GH43) (1)

Cell wall organisation > hemicellulose > arabinogalactan > modification > beta-1,3-galactosidase (GH43) (1):
ECA232G0883
